# Amino acid metabolism > biosynthesis > aspartate family > aspartate-derived amino acids > methionine > transsulfuration pathway > cystathionine beta-lyase

Organism: Fragaria vesca
Source: MapMan bin assignment (PLAZA 5.0)

Genes assigned to this bin (1):
- FvH4_3g30150

Identifier: 4.1.2.2.6.1.2
Parent bin: Amino acid metabolism > biosynthesis > aspartate family > aspartate-derived amino acids > methionine > transsulfuration pathway
